(R)-pantothenate biosynthesis in Paenibacillus wynnii

Class: Cofactor biosynthesis. Proteins placed by automatic annotation (unreviewed entries).

Sub-pathway: (R)-pantoate from 3-methyl-2-oxobutanoate
Step 1 of 2: 3-methyl-2-oxobutanoate hydroxymethyltransferase (EC 2.1.2.11). Genes: panB (PWYN_24840, A0A098M8A2)
  (6R)-5,10-methylene-5,6,7,8-tetrahydrofolate + 3-methyl-2-oxobutanoate + H2O = 2-dehydropantoate + (6S)-5,6,7,8-tetrahydrofolate [RHEA:11824]
Step 2 of 2: 2-dehydropantoate 2-reductase (EC 1.1.1.169). Genes: PWYN_26705 (A0A098M7W6)
  (R)-pantoate + NADP(+) = 2-dehydropantoate + NADPH + H(+) [RHEA:16233]

Sub-pathway: beta-alanine from L-aspartate
Step 1 of 1: aspartate 1-decarboxylase (EC 4.1.1.11). Genes: panD (PWYN_24830, A0A098M5F8)
  L-aspartate + H(+) = beta-alanine + CO2 [RHEA:19497]

Sub-pathway: (R)-pantothenate from (R)-pantoate and beta-alanine
Step 1 of 1: pantoate--beta-alanine ligase (AMP-forming) (EC 6.3.2.1). Genes: panC (PWYN_24835, A0A098M6W7)
  (R)-pantoate + beta-alanine + ATP = (R)-pantothenate + AMP + diphosphate + H(+) [RHEA:10912]
